very long chain fatty acid biosynthesis I in Chlorella ohadii
Subsystem of Chlorella Ohadii GEM (fayazsoleymani/c_ohadii_GEM), a genome-scale metabolic model of Chlorella ohadii. It holds 3 reactions and 4 genes.

1. very-long-chain 3-hydroxyacyl-CoA dehydratase, EC 4.2.1.134
   Very-Long-Chain-3-Hydroxyacyl-CoAs -> Very-Long-Chain-Trans-23-Dehydroacyl-CoA + H2O  (endoplasmicReticulum)
   Genes: KAI7840075.1 or KAI7842983.1
   KEGG R10827

2. glutamate synthase;glutamate synthase (ferredoxin), EC 1.4.7.1
   2 Reduced-ferredoxins + 2 H+ + 2-oxoglutarate + L-glutamine -> 2 Oxidized-ferredoxins + 2 L-glutamate  (thylakoidPlastid)
   Genes: KAI7840705.1
   KEGG R00021

3. phytoene synthase;15-cis-phytoene synthase, EC 2.5.1.32
   2 geranylgeranyl diphosphate -> 2 diphosphate + 15-cis-phytoene  (mitochondrion)
   Genes: KAI7840748.1
   KEGG R10177